A KEGG organism pathway
Organism: Sphingomonas sanxanigenens (Prokaryotes > Bacteria > Alphaproteobacteria > Sphingomonas)
The steps and any description are KEGG's general ones. This genome's genes are matched to them by orthology.

[Reactions]
  Chloranil => Tetrachlorohydroquinone. Tetrachlorohydroquinone + NAD+ <=> Chloranil + NADH + H+ (R11585, EC 1.1.1.404). Catalysed by tetrachlorobenzoquinone reductase: NX02_22630.
  1,3,4,6-Tetrachloro-1,4-cyclohexadiene => 2,4,5-Trichloro-2,5-cyclohexadiene-1-ol. 1,3,4,6-Tetrachloro-1,4-cyclohexadiene + H2O <=> 2,4,5-Trichloro-2,5-cyclohexadiene-1-ol + Hydrochloric acid (R05369, EC 3.8.1.5). Catalysed by haloalkane dehalogenase: NX02_14860.
  2,4,5-Trichloro-2,5-cyclohexadiene-1-ol => 2,5-Dichloro-2,5-cyclohexadiene-1,4-diol. 2,4,5-Trichloro-2,5-cyclohexadiene-1-ol + H2O <=> 2,5-Dichloro-2,5-cyclohexadiene-1,4-diol + Hydrochloric acid (R05370, EC 3.8.1.5). Catalysed by haloalkane dehalogenase: NX02_14860.
  2,5-Dichloro-carboxymethylenebut-2-en-4-olide => 2,5-Dichloro-4-oxohex-2-enedioate. 2,5-Dichloro-carboxymethylenebut-2-en-4-olide + H2O <=> 2,5-Dichloro-4-oxohex-2-enedioate (R06835, EC 3.1.1.45). Catalysed by carboxymethylenebutenolidase: NX02_25405.
  Chloroacetic acid => Glycolate. Chloroacetic acid + H2O <=> Glycolate + Hydrochloric acid (R05287, EC 3.8.1.2). Catalysed by 2-haloacid dehalogenase: NX02_02610.
  cis-2-Chloro-4-carboxymethylenebut-2-en-1,4-olide => 2-Chloromaleylacetate. cis-2-Chloro-4-carboxymethylenebut-2-en-1,4-olide + H2O <=> 2-Chloromaleylacetate (R05511, EC 3.1.1.45). Catalysed by carboxymethylenebutenolidase: NX02_25405.
  trans-4-Carboxymethylenebut-2-en-4-olide => 2-Maleylacetate. trans-4-Carboxymethylenebut-2-en-4-olide + H2O <=> 2-Maleylacetate (R06838, EC 3.1.1.45). Catalysed by carboxymethylenebutenolidase: NX02_25405.
  cis-4-Carboxymethylenebut-2-en-4-olide => 2-Maleylacetate. cis-4-Carboxymethylenebut-2-en-4-olide + H2O <=> 2-Maleylacetate (R03893, EC 3.1.1.45). Catalysed by carboxymethylenebutenolidase: NX02_25405.
  Protoanemonin => cis-Acetylacrylate. Protoanemonin + H2O <=> cis-Acetylacrylate (R05510, EC 3.1.1.45). Catalysed by carboxymethylenebutenolidase: NX02_25405.
  beta-1,2,3,4,5,6-Hexachlorocyclohexane => beta-2,3,4,5,6-Pentachlorocyclohexanol. beta-1,2,3,4,5,6-Hexachlorocyclohexane + H2O <=> beta-2,3,4,5,6-Pentachlorocyclohexanol + Hydrochloric acid (R07669, EC 3.8.1.5). Catalysed by haloalkane dehalogenase: NX02_14860.
  beta-2,3,4,5,6-Pentachlorocyclohexanol => beta-2,3,5,6-Tetrachloro-1,4-cyclohexanediol. beta-2,3,4,5,6-Pentachlorocyclohexanol + H2O <=> beta-2,3,5,6-Tetrachloro-1,4-cyclohexanediol + Hydrochloric acid (R07670, EC 3.8.1.5). Catalysed by haloalkane dehalogenase: NX02_14860.
  2,3,5-Trichlorodienelactone => 2,3,5-Trichloromaleylacetate. 2,3,5-Trichlorodienelactone + H2O <=> 2,3,5-Trichloromaleylacetate (R09136, EC 3.1.1.45). Catalysed by carboxymethylenebutenolidase: NX02_25405.

The pathway described above: Chlorocyclohexane and chlorobenzene degradation - Sphingomonas sanxanigenens
KEGG pathway ssan00361
Class: Metabolism > Xenobiotics biodegradation and metabolism
